L-histidine degradation into L-glutamate in Flavobacterium bizetiae

Class: Amino-acid degradation. Proteins placed by automatic annotation (unreviewed entries).

Sub-pathway: N-formimidoyl-L-glutamate from L-histidine
Step 1 of 3: histidine ammonia-lyase (EC 4.3.1.3). Genes: hutH (FLA105534_03428, A0A6J4GS91)
  L-histidine = trans-urocanate + NH4(+) [RHEA:21232]
Step 2 of 3: urocanate hydratase (EC 4.2.1.49). Genes: hutU (FLA105534_01505, A0A6J4GD66)
  4-imidazolone-5-propanoate = trans-urocanate + H2O [RHEA:13101]
Step 3 of 3: imidazolonepropionase (EC 3.5.2.7). Genes: hutI_2 (FLA105534_03718, A0A6J4GRS2)
  4-imidazolone-5-propanoate + H2O = N-formimidoyl-L-glutamate [RHEA:23660]
